FAD biosynthesis in Carnobacterium iners

Class: Cofactor biosynthesis. Proteins placed by automatic annotation (unreviewed entries).

Sub-pathway: FAD from FMN
Step 1 of 1: FAD synthase (EC 2.7.7.2); riboflavin kinase (EC 2.7.1.26). Genes: SAMN04488700_1936 (A0A1X7NGK6)
  FMN + ATP + H(+) = FAD + diphosphate [RHEA:17237]
  riboflavin + ATP = FMN + ADP + H(+) [RHEA:14357]
